Dimethylallyl diphosphate biosynthesis in Lacipirellula limnantheis

Class: Isoprenoid biosynthesis. Proteins placed by automatic annotation (unreviewed entries).

Sub-pathway: dimethylallyl diphosphate from (2E)-4-hydroxy-3-methylbutenyl diphosphate
Step 1 of 1: 4-hydroxy-3-methylbut-2-enyl diphosphate reductase (EC 1.17.7.4). Genes: ispH (I41_40770, A0A517U2P1)
  dimethylallyl diphosphate + 2 oxidized [2Fe-2S]-[ferredoxin] + H2O = (2E)-4-hydroxy-3-methylbut-2-enyl diphosphate + 2 reduced [2Fe-2S]-[ferredoxin] + 2 H(+) [RHEA:24825]
  isopentenyl diphosphate + 2 oxidized [2Fe-2S]-[ferredoxin] + H2O = (2E)-4-hydroxy-3-methylbut-2-enyl diphosphate + 2 reduced [2Fe-2S]-[ferredoxin] + 2 H(+) [RHEA:24488]
